# RNA processing > messenger ribonucleoparticle (mRNP) export > TREX/THO mRNP trafficking complex > regulatory mRNA export factor (ZC11A)

Organism: Populus trichocarpa
Source: MapMan bin assignment (PLAZA 5.0)

Genes assigned to this bin (2):
- LOC7462628 (zinc finger CCCH domain-containing protein 17)
- LOC7471466 (zinc finger CCCH domain-containing protein 17)

Identifier: 16.10.1.6
Parent bin: RNA processing > messenger ribonucleoparticle (mRNP) export > TREX/THO mRNP trafficking complex
